3-deoxy-D-manno-octulosonate biosynthesis in Flavobacterium croceum DSM 17960

Class: Carbohydrate biosynthesis. Proteins placed by automatic annotation (unreviewed entries).

Sub-pathway: 3-deoxy-D-manno-octulosonate from D-ribulose 5-phosphate
Step 2 of 3: 3-deoxy-8-phosphooctulonate synthase (EC 2.5.1.55). Genes: Q361_10868 (A0A2S4N7R5)
  D-arabinose 5-phosphate + phosphoenolpyruvate + H2O = 3-deoxy-alpha-D-manno-2-octulosonate-8-phosphate + phosphate [RHEA:14053]
